Valine, leucine and isoleucine degradation in Mediterraneibacter torques
Subsystem of Ruminococcus_torques (ChildrenGutMicrobialGEMs), a genome-scale metabolic model of Mediterraneibacter torques. It holds 4 reactions.

1. L-Leucine:2-oxoglutarate aminotransferase, EC 2.6.1.42
   2-Oxoglutarate + L-Leucine ⇌ L-Glutamate + 4MOP  (cyrosol)

2. L-Isoleucine:2-oxoglutarate aminotransferase, EC 2.6.1.42
   2-Oxoglutarate + L-Isoleucine ⇌ L-Glutamate + 3MOP  (cyrosol)

3. L-Valine:2-oxoglutarate aminotransferase, EC 2.6.1.42
   L-Valine + 2-Oxoglutarate ⇌ L-Glutamate + 3-Methyl-2-oxobutanoate  (cyrosol)

4. Propanoyl-CoA:acetyl-CoA C-acyltransferase, EC 2.3.1.16
   Acetyl-CoA + Propionyl-CoA ⇌ CoA + 2-Methylacetoacetyl-CoA  (cyrosol)